Menaquinone biosynthesis in Qipengyuania soli

Class: Quinol/quinone metabolism. Proteins placed by automatic annotation (unreviewed entries).

Sub-pathway: menaquinol from 1,4-dihydroxy-2-naphthoate
Step 2 of 2: demethylmenaquinone methyltransferase (EC 2.1.1.163); 2-methoxy-6-polyprenyl-1,4-benzoquinol methylase (EC 2.1.1.201). Genes: ubiE (IRL76_14390, A0A7S8F4K6)
  a 2-demethylmenaquinol + S-adenosyl-L-methionine = a menaquinol + S-adenosyl-L-homocysteine + H(+) [RHEA:42640]
  a 2-methoxy-6-(all-trans-polyprenyl)benzene-1,4-diol + S-adenosyl-L-methionine = a 5-methoxy-2-methyl-3-(all-trans-polyprenyl)benzene-1,4-diol + S-adenosyl-L-homocysteine + H(+) [RHEA:28286]
